A KEGG organism pathway
Organism: Moraxella ovis (Prokaryotes > Bacteria > other Gammaproteobacteria > Moraxella)
Genes are placed on KEGG's reference pathway by orthology. The organism may not use every step.

## Reaction sequence 1
(1) D-Fructose 6-phosphate + D-Glyceraldehyde 3-phosphate <=> D-Erythrose 4-phosphate + D-Xylulose 5-phosphate (R01067, EC 2.2.1.1). Catalysed by transketolase: MOVS_02915.
(2) D-Erythrose 4-phosphate + D-Fructose 6-phosphate <=> Sedoheptulose 7-phosphate + D-Glyceraldehyde 3-phosphate. Sedoheptulose 7-phosphate + D-Glyceraldehyde 3-phosphate <=> D-Erythrose 4-phosphate + D-Fructose 6-phosphate (R08575, EC 2.2.1.2). Catalysed by transaldolase: MOVS_04720.
(3) Sedoheptulose 7-phosphate + D-Glyceraldehyde 3-phosphate <=> D-Ribose 5-phosphate + D-Xylulose 5-phosphate (R01641, EC 2.2.1.1). Catalysed by transketolase: MOVS_02915.
(4) D-Xylulose 5-phosphate <=> D-Ribulose 5-phosphate. D-Ribulose 5-phosphate <=> D-Xylulose 5-phosphate (R01529, EC 5.1.3.1). Catalysed by ribulose-phosphate 3-epimerase: MOVS_04845.
(5) D-Ribulose 5-phosphate <=> D-Ribose 5-phosphate. D-Ribose 5-phosphate <=> D-Ribulose 5-phosphate (R01056, EC 5.3.1.6). Catalysed by ribose 5-phosphate isomerase A: MOVS_05535.

## Reaction sequence 2 (genes listed for only part of it)
(1) beta-D-Glucose 6-phosphate => D-Glucono-1,5-lactone 6-phosphate. Reaction R02736 or R10907. No gene is listed for this step.
(2) D-Glucono-1,5-lactone 6-phosphate => 6-Phospho-D-gluconate. Reaction R02035. No gene is listed for this step.
(3) 6-Phospho-D-gluconate => D-Ribulose 5-phosphate. Reaction R01528 or R10221. No gene is listed for this step.
(4) D-Ribulose 5-phosphate <=> D-Xylulose 5-phosphate. Reaction R01529 (MOVS_04845), as in step 4 of reaction sequence 1.
(5) From the product of step 3: D-Ribulose 5-phosphate <=> D-Ribose 5-phosphate. Reaction R01056 (MOVS_05535), as in step 5 of reaction sequence 1.
(6) D-Ribose 5-phosphate + D-Xylulose 5-phosphate <=> Sedoheptulose 7-phosphate + D-Glyceraldehyde 3-phosphate. Reaction R01641 (MOVS_02915), as in step 3 of reaction sequence 1.
(7) Sedoheptulose 7-phosphate + D-Glyceraldehyde 3-phosphate <=> D-Erythrose 4-phosphate + D-Fructose 6-phosphate. Reaction R08575 (MOVS_04720), as in step 2 of reaction sequence 1.
(8) D-Erythrose 4-phosphate + D-Xylulose 5-phosphate <=> D-Fructose 6-phosphate + D-Glyceraldehyde 3-phosphate. Reaction R01067 (MOVS_02915), as in step 1 of reaction sequence 1.
(9) D-Fructose 6-phosphate <=> alpha-D-Glucose 6-phosphate. alpha-D-Glucose 6-phosphate <=> D-Fructose 6-phosphate (R13199, EC 5.3.1.9). Catalysed by glucose-6-phosphate isomerase: MOVS_00410.
(10) alpha-D-Glucose 6-phosphate <=> beta-D-Glucose 6-phosphate (R02739, EC 5.3.1.9). Catalysed by glucose-6-phosphate isomerase: MOVS_00410.

## Further reactions
D-Fructose 1,6-bisphosphate <=> D-Glyceraldehyde 3-phosphate. D-Fructose 1,6-bisphosphate <=> Glycerone phosphate + D-Glyceraldehyde 3-phosphate (R01068, EC 4.1.2.13). Catalysed by fructose-bisphosphate aldolase, class II: MOVS_04905.
D-Ribose 5-phosphate <=> 5-Phospho-alpha-D-ribose 1-diphosphate. ATP + D-Ribose 5-phosphate <=> AMP + 5-Phospho-alpha-D-ribose 1-diphosphate (R01049, EC 2.7.6.1). Catalysed by ribose-phosphate pyrophosphokinase: MOVS_01140.
D-Fructose 1,6-bisphosphate => D-Fructose 6-phosphate. D-Fructose 1,6-bisphosphate + H2O <=> D-Fructose 6-phosphate + Orthophosphate (R00762, EC 3.1.3.11). Catalysed by fructose-1,6-bisphosphatase I: MOVS_08205.
alpha-D-Glucose 6-phosphate <=> beta-D-Fructose 6-phosphate (R02740, EC 5.3.1.9). Catalysed by glucose-6-phosphate isomerase: MOVS_00410.

This pathway is Pentose phosphate pathway - Moraxella ovis.
KEGG pathway moi00030
Class: Metabolism > Carbohydrate metabolism

The pentose phosphate pathway is a process of glucose turnover that produces NADPH as reducing equivalents and pentoses as essential parts of nucleotides. There are two different phases in the pathway. One is irreversible oxidative phase in which glucose-6P is converted to ribulose-5P by oxidative decarboxylation, and NADPH is generated. The other is reversible non-oxidative phase in which phosphorylated sugars are interconverted to generate xylulose-5P, ribulose-5P, and ribose-5P. Phosphoribosyl pyrophosphate (PRPP) formed from ribose-5P is an activated compound used in the biosynthesis of histidine and purine/pyrimidine nucleotides. This pathway map also shows the Entner-Doudoroff pathway where 6-P-gluconate is dehydrated and then cleaved into pyruvate and glyceraldehyde-3P.

## Modules complete in this genome
PRPP biosynthesis, ribose-5P => PRPP (M00005)
Pentose phosphate pathway, non-oxidative phase, fructose-6P => ribose-5P (M00007)
